L-threonine biosynthesis in Maribacter aquivivus

Class: Amino-acid biosynthesis. Proteins placed by automatic annotation (unreviewed entries).

Sub-pathway: L-threonine from L-aspartate
Step 1 of 5: aspartate kinase (EC 2.7.2.4). Genes: SAMN04488007_1128 (A0A1M6LE15)
  L-aspartate + ATP = 4-phospho-L-aspartate + ADP [RHEA:23776]
Step 1 of 5: aspartate kinase (EC 2.7.2.4); homoserine dehydrogenase (EC 1.1.1.3). Genes: SAMN04488007_3035 (A0A1M6SC71), SAMN04488007_3757 (A0A1M6UZZ0)
  L-aspartate + ATP = 4-phospho-L-aspartate + ADP [RHEA:23776]
  L-homoserine + NAD(+) = L-aspartate 4-semialdehyde + NADH + H(+) [RHEA:15757]
  L-homoserine + NADP(+) = L-aspartate 4-semialdehyde + NADPH + H(+) [RHEA:15761]
Step 2 of 5: aspartate-semialdehyde dehydrogenase (EC 1.2.1.11). Genes: asd (SAMN04488007_0651, A0A1M6K4F7)
  L-aspartate 4-semialdehyde + phosphate + NADP(+) = 4-phospho-L-aspartate + NADPH + H(+) [RHEA:24284]
Step 4 of 5: homoserine kinase (EC 2.7.1.39). Genes: thrB (SAMN04488007_3036, A0A1M6SC75)
  L-homoserine + ATP = O-phospho-L-homoserine + ADP + H(+) [RHEA:13985]
Step 5 of 5: threonine synthase (EC 4.2.3.1). Genes: SAMN04488007_3037 (A0A1M6SBN1)
  O-phospho-L-homoserine + H2O = L-threonine + phosphate [RHEA:10840]
